Carbohydrate-active enzymes of one genome, by CAZy family (locus or protein name [GenBank protein]).
Glycoside Hydrolases (GH) in 184 proteins; GlycosylTransferases (GT) in 81 proteins; Polysaccharide Lyases (PL) in 19 proteins; Carbohydrate Esterases (CE) in 24 proteins; Auxiliary Activitys (AA) in 8 proteins; Carbohydrate-Binding Modules (CBM) in 147 proteins

GH1
  ACRAKJ_34025 [YAV75199.1]
  ACRAKJ_00180 [YAV76721.1]
  ACRAKJ_10015 [YAV78566.1]
  ACRAKJ_23045 [YAV73116.1]
  ACRAKJ_10590 [YAV80748.1]
GH2
  ACRAKJ_21805 [YAV72882.1]
  ACRAKJ_36920 [YAV75745.1]
GH2+CBM42+CBM42
  ACRAKJ_11215 [YAV78794.1]
GH3
  ACRAKJ_06560 [YAV77914.1]
  ACRAKJ_01485 [YAV76969.1]
  ACRAKJ_09980 [YAV78559.1]
  ACRAKJ_29385 [YAV74321.1]
  ACRAKJ_02080 [YAV77082.1]
  ACRAKJ_36850 [YAV75731.1]
  ACRAKJ_22820 [YAV73073.1]
  ACRAKJ_16665 [YAV79835.1]
  ACRAKJ_21655 [YAV72855.1]
  ACRAKJ_10935 [YAV78740.1]
  ACRAKJ_12175 [YAV78978.1]
GH4
  ACRAKJ_07900 [YAV78165.1]
  ACRAKJ_02000 [YAV77066.1]
GH5
  ACRAKJ_17380 [YAV79974.1]
GH5+CBM2
  ACRAKJ_10950 [YAV78743.1]
  ACRAKJ_24015 [YAV73294.1]
GH6
  ACRAKJ_15645 [YAV79638.1]
  ACRAKJ_09680 [YAV78502.1]
  ACRAKJ_00340 [YAV76752.1]
GH6+CBM2
  ACRAKJ_27455 [YAV73953.1]
  ACRAKJ_29400 [YAV74324.1]
GH9+CBM2
  ACRAKJ_24630 [YAV73412.1]
GH9+CBM3+CBM3
  ACRAKJ_29395 [YAV74323.1]
GH10
  ACRAKJ_17160 [YAV79931.1]
  ACRAKJ_27830 [YAV74027.1]
GH10+CBM13
  ACRAKJ_15140 [YAV79540.1]
GH10+CBM2
  ACRAKJ_27415 [YAV73945.1]
  ACRAKJ_24725 [YAV73429.1]
  ACRAKJ_27905 [YAV74042.1]
  ACRAKJ_14400 [YAV79400.1]
GH11
  ACRAKJ_24035 [YAV73298.1]
GH12
  ACRAKJ_24085 [YAV73308.1]
  ACRAKJ_15815 [YAV79672.1]
GH13
  ACRAKJ_05185 [YAV77655.1]
  ACRAKJ_06075 [YAV77822.1]
  ACRAKJ_23265 [YAV73160.1]
  ACRAKJ_05180 (TreS) [YAV77654.1]
  ACRAKJ_23270 (TreS) [YAV73161.1]
  ACRAKJ_13510 [YAV79232.1]
  ACRAKJ_36285 [YAV75623.1]
  ACRAKJ_32285 [YAV74871.1]
  ACRAKJ_22765 [YAV73062.1]
  ACRAKJ_21330 [YAV72792.1]
  ACRAKJ_36290 (TreS) [YAV75624.1]
  ACRAKJ_31135 (TreY) [YAV74663.1]
  ACRAKJ_06045 [YAV77816.1]
  ACRAKJ_16155 [YAV79738.1]
GH13+CBM20
  ACRAKJ_06040 [YAV77815.1]
GH13+CBM41+CBM41+CBM48+GH13
  ACRAKJ_06410 (PulA) [YAV77886.1]
GH15
  ACRAKJ_40665 [YAV76452.1]
  ACRAKJ_13530 [YAV79236.1]
  ACRAKJ_40660 [YAV76451.1]
  ACRAKJ_01930 (OtsB) [YAV77053.1]
GH16+CBM13
  ACRAKJ_32360 [YAV74886.1]
GH16+CBM6
  ACRAKJ_05860 [YAV77783.1]
GH18
  ACRAKJ_38210 [YAV75989.1]
GH18+CBM13
  ACRAKJ_18120 [YAV80115.1]
GH20
  ACRAKJ_05935 [YAV77796.1]
  ACRAKJ_02255 (fragment) [YAV77114.1]
  ACRAKJ_20340 [YAV80525.1]
GH25
  ACRAKJ_31215 [YAV74678.1]
  ACRAKJ_40705 [YAV76459.1]
  ACRAKJ_22825 (fragment) [YAV73074.1]
GH26+CBM13
  ACRAKJ_16450 [YAV79793.1]
GH26+CBM23
  ACRAKJ_19850 [YAV80435.1]
GH27
  ACRAKJ_27460 [YAV73954.1]
GH27+CBM13
  ACRAKJ_15145 [YAV79541.1]
GH30
  ACRAKJ_11420 [YAV78833.1]
GH30+CBM13
  ACRAKJ_34105 [YAV75215.1]
GH30+CBM32
  ACRAKJ_11850 [YAV78917.1]
GH31
  ACRAKJ_29375 [YAV74319.1]
  ACRAKJ_17065 (YicI) [YAV79913.1]
GH32
  ACRAKJ_13835 [YAV79294.1]
GH35
  ACRAKJ_22905 [YAV73089.1]
GH36
  ACRAKJ_36930 [YAV75747.1]
  ACRAKJ_36925 [YAV75746.1]
GH39
  ACRAKJ_21675 [YAV72859.1]
GH39+CBM13
  ACRAKJ_14890 [YAV79495.1]
GH42
  ACRAKJ_21685 [YAV72861.1]
  ACRAKJ_03050 [YAV77264.1]
  ACRAKJ_29355 [YAV74315.1]
  ACRAKJ_28365 [YAV74128.1]
GH43
  ACRAKJ_15985 [YAV79706.1]
  ACRAKJ_11085 [YAV78769.1]
  ACRAKJ_16980 [YAV79896.1]
  ACRAKJ_36860 [YAV75733.1]
GH43+CBM13
  ACRAKJ_22760 [YAV73061.1]
GH43+CBM35
  ACRAKJ_21615 [YAV72847.1]
GH43+CBM42
  ACRAKJ_22515 [YAV73013.1]
  ACRAKJ_16650 [YAV79832.1]
  ACRAKJ_11095 [YAV78771.1]
  ACRAKJ_17145 [YAV79928.1]
GH43+CBM6
  ACRAKJ_27450 [YAV73952.1]
GH43+CBM66+CBM32
  ACRAKJ_16390 [YAV79782.1]
GH43+CBM91
  ACRAKJ_11485 [YAV78845.1]
  ACRAKJ_27420 [YAV73946.1]
GH51
  ACRAKJ_22035 [YAV72921.1]
GH51+CBM2
  ACRAKJ_16340 [YAV79773.1]
GH51+CBM66
  ACRAKJ_11090 [YAV78770.1]
GH54+CBM13
  ACRAKJ_14850 [YAV79488.1]
GH55
  ACRAKJ_16000 [YAV79709.1]
GH57
  ACRAKJ_36190 [YAV75606.1]
GH63
  ACRAKJ_14870 [YAV80770.1]
GH64+CBM13
  ACRAKJ_11670 [YAV78881.1]
GH65
  ACRAKJ_10815 [YAV78717.1]
GH67
  ACRAKJ_21705 [YAV72864.1]
GH76
  ACRAKJ_40995 (fragment) [YAV76515.1]
  ACRAKJ_22855 [YAV73079.1]
GH77
  ACRAKJ_31150 [YAV74666.1]
GH78
  ACRAKJ_12155 [YAV78974.1]
GH81+CBM6
  ACRAKJ_08515 [YAV78282.1]
GH87+CBM32+CBM32
  ACRAKJ_22680 [YAV73046.1]
GH92
  ACRAKJ_36350 [YAV75636.1]
  ACRAKJ_28055 [YAV74070.1]
GH92+CBM13
  ACRAKJ_11170 [YAV78786.1]
GH95
  ACRAKJ_29350 [YAV74314.1]
GH95+CBM13
  ACRAKJ_27445 [YAV73951.1]
GH97+CBM51
  ACRAKJ_27920 [YAV74045.1]
GH121
  ACRAKJ_16200 (fragment) [YAV79746.1]
GH128
  ACRAKJ_34115 [YAV75217.1]
GH146+CBMnc
  ACRAKJ_15460 [YAV79604.1]
GH154
  ACRAKJ_28625 [YAV74178.1]
GH171
  ACRAKJ_01480 [YAV76968.1]
GH176
  ACRAKJ_27965 [YAV74052.1]
GH184
  ACRAKJ_04575 [YAV77545.1]
GH195+CBM32
  ACRAKJ_11365 [YAV78822.1]
GHnc
  ACRAKJ_03425 [YAV77328.1]
  ACRAKJ_25920 [YAV73659.1]
  ACRAKJ_41295 [YAV76569.1]
  ACRAKJ_12665 [YAV79070.1]
  ACRAKJ_03455 [YAV77334.1]
  ACRAKJ_22925 [YAV80820.1]
  ACRAKJ_27560 [YAV73974.1]
  ACRAKJ_18875 [YAV80250.1]
  ACRAKJ_11430 [YAV78835.1]
  ACRAKJ_13515 [YAV79233.1]
GHnc+CBM50
  ACRAKJ_02390 [YAV77138.1]
GT1
  ACRAKJ_17490 [YAV79996.1]
  ACRAKJ_16365 [YAV79778.1]
  ACRAKJ_17680 [YAV80033.1]
  ACRAKJ_24950 [YAV73472.1]
  ACRAKJ_21825 (fragment) [YAV80814.1]
  ACRAKJ_27815 [YAV74024.1]
  ACRAKJ_14150 [YAV79356.1]
  ACRAKJ_27580 [YAV73978.1]
  ACRAKJ_12185 [YAV78980.1]
GT2
  ACRAKJ_21195 [YAV72766.1]
  ACRAKJ_03095 [YAV80689.1]
  ACRAKJ_37790 [YAV75911.1]
  ACRAKJ_12105 [YAV78964.1]
  ACRAKJ_10255 [YAV78611.1]
  ACRAKJ_15970 [YAV79703.1]
  ACRAKJ_10775 [YAV78709.1]
  ACRAKJ_11620 [YAV78872.1]
  ACRAKJ_37835 [YAV75920.1]
  ACRAKJ_22735 [YAV73056.1]
  ACRAKJ_00735 [YAV76828.1]
  ACRAKJ_24970 [YAV73476.1]
  ACRAKJ_11985 [YAV78942.1]
  ACRAKJ_00710 [YAV76823.1]
  ACRAKJ_24275 [YAV73344.1]
  ACRAKJ_10370 [YAV78632.1]
  ACRAKJ_00755 (Glft1) [YAV76832.1]
  ACRAKJ_37855 [YAV75923.1]
GT2+GT4
  ACRAKJ_10400 [YAV78638.1]
GT2+GTnc
  ACRAKJ_37865 [YAV80917.1]
GT4
  ACRAKJ_00715 [YAV76824.1]
  ACRAKJ_23955 [YAV73283.1]
  ACRAKJ_10685 [YAV78692.1]
  ACRAKJ_36195 [YAV75607.1]
  ACRAKJ_04060 (GlgA) [YAV77450.1]
  ACRAKJ_09005 [YAV78372.1]
  ACRAKJ_39725 [YAV76275.1]
  ACRAKJ_37870 [YAV75925.1]
  ACRAKJ_11605 [YAV78869.1]
  ACRAKJ_16720 [YAV79845.1]
  ACRAKJ_11600 [YAV78868.1]
  ACRAKJ_10680 [YAV78691.1]
  ACRAKJ_40080 (MshA) [YAV76344.1]
  ACRAKJ_15655 [YAV79640.1]
  ACRAKJ_11580 (fragment) [YAV78864.1]
  ACRAKJ_16825 [YAV79865.1]
  ACRAKJ_37850 [YAV75922.1]
  ACRAKJ_37845 [YAV80916.1]
  ACRAKJ_00730 [YAV76827.1]
  ACRAKJ_05115 (fragment) [YAV77641.1]
  ACRAKJ_31400 [YAV74709.1]
  ACRAKJ_29865 [YAV74413.1]
  ACRAKJ_39730 [YAV76276.1]
  ACRAKJ_09100 [YAV78391.1]
  ACRAKJ_07435 [YAV78078.1]
  ACRAKJ_27960 [YAV74051.1]
GT4+GT2
  ACRAKJ_22500 [YAV73010.1]
GT9
  ACRAKJ_10675 [YAV78690.1]
  ACRAKJ_10770 [YAV78708.1]
GT20
  ACRAKJ_01935 [YAV77054.1]
GT26
  ACRAKJ_10395 [YAV78637.1]
GT28
  ACRAKJ_34565 (MurG) [YAV80889.1]
GT35
  ACRAKJ_36265 (GlgP) [YAV75620.1]
GT39
  ACRAKJ_03240 [YAV77294.1]
GT51
  ACRAKJ_31180 [YAV74671.1]
  ACRAKJ_01320 [YAV76937.1]
  ACRAKJ_31225 [YAV74680.1]
  ACRAKJ_41530 [YAV76615.1]
GT81
  ACRAKJ_30655 [YAV74568.1]
GT87
  ACRAKJ_03830 [YAV77407.1]
  ACRAKJ_24270 [YAV73343.1]
  ACRAKJ_33565 [YAV75114.1]
GT119
  ACRAKJ_34570 (FtsW) [YAV75302.1]
  ACRAKJ_00130 [YAV76713.1]
GTnc
  ACRAKJ_00995 [YAV76876.1]
  ACRAKJ_10360 [YAV78630.1]
GTnc+GT4
  ACRAKJ_00320 [YAV76748.1]
PL1
  ACRAKJ_13950 [YAV79317.1]
  ACRAKJ_23080 [YAV73123.1]
  ACRAKJ_23070 [YAV73121.1]
  ACRAKJ_11030 [YAV78759.1]
  ACRAKJ_27180 [YAV73901.1]
  ACRAKJ_23075 [YAV73122.1]
PL1+CE8
  ACRAKJ_11005 (fragment) [YAV78754.1]
PL1+PL1
  ACRAKJ_29570 [YAV74357.1]
PL9
  ACRAKJ_27185 [YAV73902.1]
PL11
  ACRAKJ_21455 [YAV72816.1]
PL42
  ACRAKJ_11425 [YAV78834.1]
CE1
  ACRAKJ_08655 [YAV80733.1]
CE1+CBM13
  ACRAKJ_19835 (fragment) [YAV80432.1]
CE1+CBM2
  ACRAKJ_27400 [YAV73942.1]
  ACRAKJ_05475 [YAV77712.1]
CE3
  ACRAKJ_22860 [YAV73080.1]
CE3+CBM13
  ACRAKJ_15150 [YAV79542.1]
  ACRAKJ_19845 [YAV80434.1]
CE3+CBM2
  ACRAKJ_10955 [YAV78744.1]
  ACRAKJ_18065 [YAV80104.1]
CE4
  ACRAKJ_05480 [YAV77713.1]
  ACRAKJ_17165 [YAV79932.1]
  ACRAKJ_09245 [YAV78419.1]
CE4+CBM2
  ACRAKJ_09485 (fragment) [YAV80738.1]
CE7
  ACRAKJ_10940 [YAV78741.1]
CE9
  ACRAKJ_02070 (NagA) [YAV77080.1]
  ACRAKJ_40955 (NagA) [YAV76509.1]
CE14
  ACRAKJ_03625 (McA) [YAV77367.1]
  ACRAKJ_03935 (MshB) [YAV77426.1]
CE15+CBM2
  ACRAKJ_30210 [YAV74480.1]
CEnc+CBM13
  ACRAKJ_14910 [YAV79499.1]
CEnc+GT2
  ACRAKJ_06970 [YAV77991.1]
AA10
  ACRAKJ_15355 [YAV79583.1]
  ACRAKJ_36890 [YAV75739.1]
  ACRAKJ_23855 [YAV73263.1]
  ACRAKJ_31110 [YAV74658.1]
AA10+CBM12
  ACRAKJ_32515 [YAV74914.1]
AA10+CBM2
  ACRAKJ_32035 [YAV74826.1]
  ACRAKJ_12085 [YAV78961.1]
  ACRAKJ_10900 [YAV78733.1]
CBM2
  ACRAKJ_27440 [YAV73950.1]
  ACRAKJ_11995 [YAV78944.1]
  ACRAKJ_20590 [YAV80571.1]
  ACRAKJ_09420 [YAV78453.1]
  ACRAKJ_24005 [YAV73293.1]
CBM2+CE2
  ACRAKJ_24550 [YAV73397.1]
CBM2+GH18
  ACRAKJ_37115 (fragment) [YAV75784.1]
  ACRAKJ_30375 [YAV74513.1]
CBM2+GH48
  ACRAKJ_29390 [YAV74322.1]
CBM2+GH5
  ACRAKJ_24180 [YAV73326.1]
  ACRAKJ_14025 [YAV79332.1]
CBM2+GH5+CBM46
  ACRAKJ_30850 [YAV74606.1]
CBM2+GH6
  ACRAKJ_29310 [YAV74306.1]
CBM2+PL11
  ACRAKJ_21425 [YAV72810.1]
CBM2+PL3
  ACRAKJ_13955 [YAV79318.1]
CBM2+PL31
  ACRAKJ_18125 [YAV80116.1]
CBM2+PL9
  ACRAKJ_13945 [YAV79316.1]
CBM3+GHnc
  ACRAKJ_20335 [YAV80524.1]
CBM4+GH9+CBM2
  ACRAKJ_32540 [YAV74919.1]
CBM5+CBM12+GH19
  ACRAKJ_32520 [YAV74915.1]
CBM6+CBM13
  ACRAKJ_14920 [YAV79501.1]
  ACRAKJ_14930 [YAV79503.1]
CBM6+CBM6+CBM6
  ACRAKJ_32460 [YAV80874.1]
CBM12
  ACRAKJ_33870 [YAV75170.1]
CBM13
  ACRAKJ_14715 [YAV79461.1]
  ACRAKJ_14935 [YAV79504.1]
  ACRAKJ_21635 [YAV72851.1]
  ACRAKJ_11040 [YAV78761.1]
  ACRAKJ_24670 [YAV73419.1]
  ACRAKJ_14820 [YAV79482.1]
  ACRAKJ_05045 [YAV77628.1]
  ACRAKJ_13210 [YAV79174.1]
  ACRAKJ_19855 [YAV80436.1]
  ACRAKJ_04605 [YAV77551.1]
CBM13+CBM13
  ACRAKJ_27005 [YAV73868.1]
CBM13+CEnc
  ACRAKJ_20565 [YAV80567.1]
CBM13+GH141
  ACRAKJ_14995 [YAV79514.1]
  ACRAKJ_14855 [YAV79489.1]
CBM13+GH26
  ACRAKJ_19840 [YAV80433.1]
CBM13+GH43
  ACRAKJ_22520 [YAV73014.1]
CBM13+GH43+CBM91
  ACRAKJ_15135 [YAV79539.1]
CBM13+GH62
  ACRAKJ_14760 [YAV79470.1]
CBM13+PL1
  ACRAKJ_09200 [YAV78410.1]
CBM13+PL3
  ACRAKJ_12015 [YAV78947.1]
CBM13+PL9
  ACRAKJ_18135 [YAV80118.1]
CBM16+GH18
  ACRAKJ_06630 [YAV77928.1]
CBM22+GH10+CBM2
  ACRAKJ_16050 [YAV79719.1]
CBM32
  ACRAKJ_02975 [YAV77250.1]
  ACRAKJ_35960 (fragment) [YAV75561.1]
  ACRAKJ_32165 [YAV74849.1]
  ACRAKJ_16685 [YAV79839.1]
CBM32+CBM32+GH16
  ACRAKJ_32160 [YAV74848.1]
CBM32+CBM32+GH3
  ACRAKJ_18155 [YAV80122.1]
CBM32+CBM32+GH87
  ACRAKJ_04095 [YAV77457.1]
  ACRAKJ_11045 [YAV78762.1]
CBM32+GH158+CBM32
  ACRAKJ_10020 [YAV78567.1]
CBM32+GH55
  ACRAKJ_09970 [YAV78557.1]
CBM35
  ACRAKJ_24200 [YAV73330.1]
CBM35+CBM35+GH26+CBM2
  ACRAKJ_22965 [YAV73100.1]
CBM35+GH5
  ACRAKJ_32120 [YAV74840.1]
CBM35+PL11
  ACRAKJ_18625 [YAV80204.1]
CBM38+CBM38+GH32
  ACRAKJ_13845 [YAV79296.1]
CBM42+GH43
  ACRAKJ_16655 [YAV79833.1]
CBM48+GH13
  ACRAKJ_05170 (GlgB) [YAV77652.1]
  ACRAKJ_05260 [YAV77670.1]
  ACRAKJ_36300 (GlgB) [YAV75626.1]
  ACRAKJ_23280 (GlgB) [YAV73163.1]
  ACRAKJ_31130 (TreZ) [YAV74662.1]
  ACRAKJ_31140 (GlgX) [YAV74664.1]
  ACRAKJ_23240 (GlgX) [YAV73155.1]
  ACRAKJ_36240 (GlgX) [YAV75615.1]
CBM50
  ACRAKJ_09575 [YAV78481.1]
  ACRAKJ_14355 [YAV79394.1]
  ACRAKJ_32835 [YAV74978.1]
CBM61+GH53
  ACRAKJ_28370 [YAV74129.1]
CBM67+GH78
  ACRAKJ_09495 [YAV78466.1]
CBMnc
  ACRAKJ_17945 [YAV80082.1]
CBMnc+GH92
  ACRAKJ_36725 [YAV75707.1]

The entry described above is Saccharothrix sp. DSM 118769.